oocyte/zygote/embryo maturation arrest 5
Mus musculus, Rat Genome Database disease ontology annotations

An oocyte/zygote/embryo maturation arrest that is characterized by female infertility due to inability of the oocyte to exit metaphase II, resulting in fertilization failure and that has material basis in homozygous or compound heterozygous mutation in the WEE2 gene on chromosome 7q34.

Identifier: DOID:0061307
Synonyms: oocyte maturation defect 5; OOMD5; OZEMA5
Parent terms: is a autosomal recessive disease; is a oocyte/zygote/embryo maturation arrest; is a Female Infertility
Evidence codes: ISO sequence orthology

Genes annotated directly (1):
- Wee2 (WEE1 homolog 2 (S. pombe)): ISO from OMIM
